Solute transport > primary active transport > P-type ATPase superfamily > P1 family
Hordeum vulgare, MapMan bin assignment (PLAZA 5.0)

Identifier: 24.1.2.1
Parent bin: Solute transport > primary active transport > P-type ATPase superfamily
Child terms with annotated genes: Solute transport > primary active transport > P-type ATPase superfamily > P1 family > P1B-type heavy metal cation-transporting ATPase (HMA) (11)

Solute transport > primary active transport > P-type ATPase superfamily > P1 family > P1B-type heavy metal cation-transporting ATPase (HMA) (11):
Horvu_MOREX_2H01G592300 Horvu_MOREX_4H01G443300 Horvu_MOREX_5H01G381700 Horvu_MOREX_5H01G559200 Horvu_MOREX_6H01G210400 Horvu_MOREX_6H01G221500 Horvu_MOREX_7H01G290400 Horvu_MOREX_7H01G581500 Horvu_MOREX_7H01G581800 Horvu_MOREX_7H01G602800 Horvu_MOREX_7H01G648600
